# Methane metabolism - Amycolatopsis japonica
KEGG pathway aja00680
Organism: Amycolatopsis japonica (Prokaryotes > Bacteria > Actinomycetota > Amycolatopsis)
Genes are placed on KEGG's reference pathway by orthology. The organism may not use every step.
Class: Metabolism > Energy metabolism

Serine biosynthesis, glycerate-3P => serine (module M00020, complete in this genome)
1. 3-Phospho-D-glycerate => 3-Phosphonooxypyruvate. 3-Phospho-D-glycerate + NAD+ <=> 3-Phosphonooxypyruvate + NADH + H+ (R01513, EC 1.1.1.95). Catalysed by D-3-phosphoglycerate dehydrogenase / 2-oxoglutarate reductase: serA (AJAP_08285), AJAP_38985.
2. 3-Phosphonooxypyruvate => O-Phospho-L-serine. O-Phospho-L-serine + 2-Oxoglutarate <=> 3-Phosphonooxypyruvate + L-Glutamate (R04173, EC 2.6.1.52). Catalysed by phosphoserine aminotransferase: serC (AJAP_02750).
3. O-Phospho-L-serine => L-Serine. O-Phospho-L-serine + H2O <=> L-Serine + Orthophosphate (R00582, EC 3.1.3.3). Catalysed by phosphoserine phosphatase: serB (AJAP_06425).

F420 biosynthesis, archaea (module M00378, partly present)
1. 5-Amino-6-(1-D-ribitylamino)uracil => 5-Amino-5-(4-hydroxybenzyl)-6-(D-ribitylimino)-5,6-dihydrouracil. 5-Amino-6-(1-D-ribitylamino)uracil + L-Tyrosine + S-Adenosyl-L-methionine <=> 5-Amino-5-(4-hydroxybenzyl)-6-(D-ribitylimino)-5,6-dihydrouracil + Iminoglycine + L-Methionine + 5'-Deoxyadenosine (R12161, EC 2.5.1.147). Catalysed by FO synthase: fbiC (AJAP_30405).
2. 5-Amino-5-(4-hydroxybenzyl)-6-(D-ribitylimino)-5,6-dihydrouracil => 7,8-Didemethyl-8-hydroxy-5-deazariboflavin. 5-Amino-5-(4-hydroxybenzyl)-6-(D-ribitylimino)-5,6-dihydrouracil + S-Adenosyl-L-methionine <=> 7,8-Didemethyl-8-hydroxy-5-deazariboflavin + Ammonia + L-Methionine + 5'-Deoxyadenosine (R12162, EC 4.3.1.32). Catalysed by FO synthase: fbiC.
3. New starting compound: (2S)-2-Phospholactate => (2S)-Lactyl-2-diphospho-5'-guanosine. (2S)-2-Phospholactate + GTP <=> (2S)-Lactyl-2-diphospho-5'-guanosine + Diphosphate (R09397, EC 2.7.7.68). Catalysed by 2-phospho-L-lactate/phosphoenolpyruvate guanylyltransferase: AJAP_08705.
4. (2S)-Lactyl-2-diphospho-5'-guanosine + 7,8-Didemethyl-8-hydroxy-5-deazariboflavin => Coenzyme F420-0. 7,8-Didemethyl-8-hydroxy-5-deazariboflavin + (2S)-Lactyl-2-diphospho-5'-guanosine <=> Coenzyme F420-0 + GMP (R09398, EC 2.7.8.28). Catalysed by LPPG:FO 2-phospho-L-lactate transferase: cofD (AJAP_34530).
5. Coenzyme F420-0 => Coenzyme F420-1. Coenzyme F420-0 + GTP + L-Glutamate <=> Coenzyme F420-1 + GDP + Orthophosphate (R09399, EC 6.3.2.31). Catalysed by dehydro coenzyme F420 reductase / coenzyme F420-0:L-glutamate ligase / coenzyme F420-1:gamma-L-glutamate ligase: fbiB (AJAP_34535).
6. Coenzyme F420-1 => Coenzyme F420. Coenzyme F420-1 + GTP + L-Glutamate <=> Coenzyme F420 + GDP + Orthophosphate (R09400, EC 6.3.2.34). Catalysed by dehydro coenzyme F420 reductase / coenzyme F420-0:L-glutamate ligase / coenzyme F420-1:gamma-L-glutamate ligase: fbiB.

Formaldehyde assimilation, serine pathway (module M00346, partly present)
1. Glycine => L-Serine. 5,10-Methylenetetrahydrofolate + Glycine + H2O <=> Tetrahydrofolate + L-Serine (R00945, EC 2.1.2.1). Catalysed by glycine hydroxymethyltransferase: glyA1 (AJAP_09130), glyA2 (AJAP_39350).
2. L-Serine => Hydroxypyruvate. L-Serine + Glyoxylate <=> Hydroxypyruvate + Glycine (R00588, EC 2.6.1.45). Catalysed by alanine-glyoxylate transaminase / serine-glyoxylate transaminase / serine-pyruvate transaminase: sgaA (AJAP_22150).
3. Hydroxypyruvate => D-Glycerate. Reaction R01388. No gene is listed for this step.
4. D-Glycerate => 2-Phospho-D-glycerate. Reaction R08572. No gene is listed for this step.
5. 2-Phospho-D-glycerate <=> Phosphoenolpyruvate. 2-Phospho-D-glycerate <=> Phosphoenolpyruvate + H2O (R00658, EC 4.2.1.11). Catalysed by enolase 1/2/3: eno1 (AJAP_04190), eno2 (AJAP_15830).
6. Phosphoenolpyruvate => Oxaloacetate. Reaction R00345. No gene is listed for this step.
7. Oxaloacetate => (S)-Malate. (S)-Malate + NAD+ <=> Oxaloacetate + NADH + H+ (R00342, EC 1.1.1.37). Catalysed by malate dehydrogenase: mdh (AJAP_18420).
8. (S)-Malate => L-Malyl-CoA. Reaction R01256. No gene is listed for this step.
9. L-Malyl-CoA => Glyoxylate. L-Malyl-CoA <=> Acetyl-CoA + Glyoxylate (R00473, EC 4.1.3.24). Catalysed by malyl-CoA/(S)-citramalyl-CoA lyase: AJAP_00370.
10. Glyoxylate => Glycine. Reaction R00588 (sgaA), as in step 2 of module M00346.

Formaldehyde assimilation, ribulose monophosphate pathway (module M00345, partly present)
1. D-Ribulose 5-phosphate + Formaldehyde => D-arabino-Hex-3-ulose 6-phosphate. Reaction R05338. No gene is listed for this step.
2. D-arabino-Hex-3-ulose 6-phosphate => D-Fructose 6-phosphate. Reaction R05339. No gene is listed for this step.
3. D-Fructose 6-phosphate => D-Fructose 1,6-bisphosphate. ATP + D-Fructose 6-phosphate <=> ADP + D-Fructose 1,6-bisphosphate (R00756, EC 2.7.1.11). Catalysed by ATP-dependent phosphofructokinase / diphosphate-dependent phosphofructokinase: pfp (AJAP_26710).
4. D-Fructose 1,6-bisphosphate <=> D-Glyceraldehyde 3-phosphate. D-Fructose 1,6-bisphosphate <=> Glycerone phosphate + D-Glyceraldehyde 3-phosphate (R01068, EC 4.1.2.13). Catalysed by fructose-bisphosphate aldolase, class II: agaY (AJAP_13540), fba (AJAP_40945).

Further reactions
5,10-Methylenetetrahydromethanopterin => 5-Methyl-5,6,7,8-tetrahydromethanopterin. 5,10-Methylenetetrahydromethanopterin + Reduced coenzyme F420 <=> 5-Methyl-5,6,7,8-tetrahydromethanopterin + Coenzyme F420 (R04464, EC 1.5.98.2). Catalysed by 5,10-methylenetetrahydromethanopterin reductase: hmd (AJAP_32920).
Acetate <=> Acetyl-CoA. ATP + Acetate + CoA <=> AMP + Diphosphate + Acetyl-CoA (R00235, EC 6.2.1.1). Catalysed by acetyl-CoA synthetase: AJAP_17185, AJAP_20565, acsA (AJAP_39645).
(2R)-O-Phospho-3-sulfolactate => (2R)-3-Sulfolactate. (2R)-O-Phospho-3-sulfolactate + H2O <=> (2R)-3-Sulfolactate + Orthophosphate (R05789, EC 3.1.3.71). Catalysed by 2-phosphosulfolactate phosphatase: AJAP_29900.
(2R)-3-Sulfolactate => 3-Sulfopyruvate. (2R)-3-Sulfolactate + NAD+ <=> 3-Sulfopyruvate + NADH + H+ (R07136, EC 1.1.1.37). Catalysed by malate dehydrogenase: mdh.
D-Fructose 1,6-bisphosphate => D-Fructose 6-phosphate. D-Fructose 1,6-bisphosphate + H2O <=> D-Fructose 6-phosphate + Orthophosphate (R00762, EC 3.1.3.11). Catalysed by fructose-1,6-bisphosphatase II: glpX (AJAP_04695).
L-Serine => 5,10-Methylenetetrahydromethanopterin. L-Serine + 5,6,7,8-Tetrahydromethanopterin <=> 5,10-Methylenetetrahydromethanopterin + Glycine + H2O (R09099, EC 2.1.2.1). Catalysed by glycine hydroxymethyltransferase: glyA1, glyA2.
2-Phospho-D-glycerate <=> 3-Phospho-D-glycerate (R01518, EC 5.4.2.11). Catalysed by 2,3-bisphosphoglycerate-dependent phosphoglycerate mutase: AJAP_34785, gpmA (AJAP_37330).
Phosphoenolpyruvate => Enolpyruvoyl-2-diphospho-5'-guanosine. Phosphoenolpyruvate + GTP <=> Enolpyruvoyl-2-diphospho-5'-guanosine + Diphosphate (R12646, EC 2.7.7.105). Catalysed by 2-phospho-L-lactate/phosphoenolpyruvate guanylyltransferase: AJAP_08705.
Enolpyruvoyl-2-diphospho-5'-guanosine + 7,8-Didemethyl-8-hydroxy-5-deazariboflavin => Dehydro coenzyme F420-0. Enolpyruvoyl-2-diphospho-5'-guanosine + 7,8-Didemethyl-8-hydroxy-5-deazariboflavin <=> GMP + Dehydro coenzyme F420-0 (R12648, EC 2.7.8.28). Catalysed by LPPG:FO 2-phospho-L-lactate transferase: cofD.
Dehydro coenzyme F420-0 => Coenzyme F420-0. Coenzyme F420-0 + FMN <=> Dehydro coenzyme F420-0 + Reduced FMN (R12720, EC 1.3.8.17). Catalysed by dehydro coenzyme F420 reductase / coenzyme F420-0:L-glutamate ligase / coenzyme F420-1:gamma-L-glutamate ligase: fbiB.
S-(Hydroxymethyl)glutathione => S-Formylglutathione. S-(Hydroxymethyl)glutathione + NAD+ <=> S-Formylglutathione + NADH + H+ (R06983, EC 1.1.1.284). Catalysed by S-(hydroxymethyl)glutathione dehydrogenase / alcohol dehydrogenase: AJAP_28605.

Modules complete in this genome
Serine biosynthesis, glycerate-3P => serine (M00020)
